# External stimuli response > gravity > sensing and signalling > signalling protein factor (ARG1)

Organism: Erigeron canadensis
Source: MapMan bin assignment (PLAZA 5.0)

Genes assigned to this bin (6):
- ECA233G4680
- ECA232G1106
- ECA234G0274
- ECA233G3632
- ECA234G3764
- ECA246G5330

Identifier: 26.3.1.7
Parent bin: External stimuli response > gravity > sensing and signalling
